# Solute transport > carrier-mediated transport > DMT superfamily > solute transporter (TPPT)

Organism: Chara braunii
Source: MapMan bin assignment (PLAZA 5.0)

Genes assigned to this bin (2):
- CBR_g30125
- CBR_g31101

Identifier: 24.2.1.7
Parent bin: Solute transport > carrier-mediated transport > DMT superfamily
